Organism: Glaciecola punicea ACAM 611. Proteins placed by automatic annotation (unreviewed entries).

Sub-pathway: 5-aminolevulinate from L-glutamyl-tRNA(Glu)
Step 1 of 2: glutamyl-tRNA reductase (EC 1.2.1.70). Genes: hemA (GPUN_0615, H5T8X8)
  (S)-4-amino-5-oxopentanoate + tRNA(Glu) + NADP(+) = L-glutamyl-tRNA(Glu) + NADPH + H(+) [RHEA:12344]
Step 2 of 2: glutamate-1-semialdehyde 2,1-aminomutase (EC 5.4.3.8). Genes: hemL (GPUN_0016, H5T793)
  (S)-4-amino-5-oxopentanoate = 5-aminolevulinate [RHEA:14265]

Sub-pathway: coproporphyrinogen-III from 5-aminolevulinate
Step 1 of 4: porphobilinogen synthase (EC 4.2.1.24). Genes: hemB (GPUN_2777, H5TEW4)
  2 5-aminolevulinate = porphobilinogen + 2 H2O + H(+) [RHEA:24064]
Step 2 of 4: hydroxymethylbilane synthase (EC 2.5.1.61). Genes: hemC (GPUN_0160, H5T7N7)
  4 porphobilinogen + H2O = hydroxymethylbilane + 4 NH4(+) [RHEA:13185]
Step 3 of 4: uroporphyrinogen-III synthase (EC 4.2.1.75). Genes: hemD (GPUN_0161, H5T7N8)
  hydroxymethylbilane = uroporphyrinogen III + H2O [RHEA:18965]

Sub-pathway: protoporphyrinogen-IX from coproporphyrinogen-III (AdoMet route)
Step 1 of 1: coproporphyrinogen dehydrogenase (EC 1.3.98.3). Genes: hemN (GPUN_0682, H5T945)
  coproporphyrinogen III + 2 S-adenosyl-L-methionine = protoporphyrinogen IX + 2 5'-deoxyadenosine + 2 L-methionine + 2 CO2 [RHEA:15425]

Sub-pathway: protoporphyrinogen-IX from coproporphyrinogen-III (O2 route)
Step 1 of 1: coproporphyrinogen oxidase (EC 1.3.3.3). Genes: hemF (GPUN_2360, H5TDU8)
  coproporphyrinogen III + O2 + 2 H(+) = protoporphyrinogen IX + 2 CO2 + 2 H2O [RHEA:18257]

Sub-pathway: protoporphyrin-IX from protoporphyrinogen-IX
Step 1 of 1. Genes: GPUN_2788 (H5TEX5)
  protoporphyrinogen IX + 3 A = protoporphyrin IX + 3 AH2 [RHEA:62000]

Pathway: protoporphyrin-IX biosynthesis (porphyrin-containing compound metabolism) in Glaciecola punicea ACAM 611.
